AGORA2 Anaerotruncus colihominis ERR1022453: Tyrosine metabolism
Organism: Anaerotruncus colihominis ERR1022453
3 reactions and 6 genes.

1. Arogenate dehydrogenase (NAD+), EC 1.3.1.43
   L-Arogenate + NAD+ <-> CO2 + NADH + L-tyrosine  (cytosol)
   Genes: ERR1022453.contigs.RAST.CDS.4047

2. Arogenate dehydrogenase (NADP+), EC 1.3.1.78
   L-Arogenate + NADP+ <-> CO2 + NADPH + L-tyrosine  (cytosol)
   Genes: ERR1022453.contigs.RAST.CDS.4047

3. Tyrosine Transaminase, EC 2.6.1.1, 2.6.1.5, 2.6.1.57, 2.6.1.9
   2-Oxoglutarate + L-tyrosine <-> 3-(4-hydroxyphenyl)pyruvate + L-glutamate  (cytosol)
   Genes: (ERR1022453.contigs.RAST.CDS.4261 or ERR1022453.contigs.RAST.CDS.534 or ERR1022453.contigs.RAST.CDS.3688 or ERR1022453.contigs.RAST.CDS.657) or (ERR1022453.contigs.RAST.CDS.2003 and unknown gene)

Genes: ERR1022453.contigs.RAST.CDS.4047, ERR1022453.contigs.RAST.CDS.4261, ERR1022453.contigs.RAST.CDS.534, ERR1022453.contigs.RAST.CDS.3688, ERR1022453.contigs.RAST.CDS.657, ERR1022453.contigs.RAST.CDS.2003